# Cyanoamino acid metabolism - Stenotrophomonas acidaminiphila
KEGG pathway sacz00460
Organism: Stenotrophomonas acidaminiphila (Prokaryotes > Bacteria > other Gammaproteobacteria > Stenotrophomonas)
Derived from the reference map by orthology, which does not show that the pathway is active here.
Class: Metabolism > Metabolism of other amino acids

Reactions
* L-Asparagine => L-Aspartate. L-Asparagine + H2O <=> L-Aspartate + Ammonia (R00485, EC 3.5.1.1). Catalysed by L-asparaginase: AOT14_08140; L-asparaginase / beta-aspartyl-peptidase: ansA (AOT14_08360).
* 3-Cyano-L-alanine => gamma-Glutamyl-beta-cyanoalanine. 3-Cyano-L-alanine + L-Glutamate <=> gamma-Glutamyl-beta-cyanoalanine + H2O (R03970, EC 2.3.2.2). Catalysed by gamma-glutamyltranspeptidase / glutathione hydrolase: ggt_1 (AOT14_07680), ggt_2 (AOT14_07720), ggt_3 (AOT14_16720), AOT14_28880.
* 3-Aminopropiononitrile => gamma-Glutamyl-beta-aminopropiononitrile. 3-Aminopropiononitrile + L-Glutamate <=> gamma-Glutamyl-beta-aminopropiononitrile + H2O (R03971, EC 2.3.2.2). Catalysed by gamma-glutamyltranspeptidase / glutathione hydrolase: ggt_1, ggt_2, ggt_3, AOT14_28880.
* Dhurrin => (S)-4-Hydroxymandelonitrile. Dhurrin + H2O <=> (S)-4-Hydroxymandelonitrile + beta-D-Glucose (R10035, EC 3.2.1.21). Catalysed by beta-glucosidase: bglX (AOT14_00800).
* Glycine <=> L-Serine. 5,10-Methylenetetrahydrofolate + Glycine + H2O <=> Tetrahydrofolate + L-Serine (R00945, EC 2.1.2.1). Catalysed by glycine hydroxymethyltransferase: glyA_1 (AOT14_16760), glyA_2 (AOT14_30220).
* Prunasin => Mandelonitrile. Prunasin + H2O <=> Mandelonitrile + D-Glucose (R02558, EC 3.2.1.21). Catalysed by beta-glucosidase: bglX.
* Amygdalin => Prunasin. Prunasin + D-Glucose <=> Amygdalin + H2O (R02985, EC 3.2.1.21). Catalysed by beta-glucosidase: bglX.
* Lotaustralin => (2R)-2-Hydroxy-2-methylbutanenitrile. Lotaustralin + H2O <=> (2R)-2-Hydroxy-2-methylbutanenitrile + beta-D-Glucose (R10039, EC 3.2.1.21). Catalysed by beta-glucosidase: bglX.
* Linamarin => Acetone cyanohydrin. Linamarin + H2O <=> Acetone cyanohydrin + beta-D-Glucose (R10040, EC 3.2.1.21). Catalysed by beta-glucosidase: bglX.
